Organism: Calamus simplicifolius
Source: MapMan bin assignment (PLAZA 5.0)

Genes assigned to this bin (6):
CALSI_Maker00004511, CALSI_Maker00023959, CALSI_Maker00037807, CALSI_Maker00034279, CALSI_Maker00045620, CALSI_Maker00002426

MapMan bin: Cytoskeleton organisation > microtubular network > Kinesin microtubule-based motor protein activities > motor protein (Kinesin-12)
Identifier: 20.1.3.10
Parent bin: Cytoskeleton organisation > microtubular network > Kinesin microtubule-based motor protein activities
